Organism: Canis familiaris

Inferred computationally, by protein orthology, from the curated human pathway; names of forms and residue numbers follow that pathway's proteins.

Steps (the source gives no order):

1. FN3K phosphorylates ketosamines
Inputs: ketoamines + ATP
Outputs: ketosamines 3-phosphate + ADP
Compartment: cytosol
Catalysed by: FN3K, kinase activity
Where:
  ketoamines = any of FruAm, PsiAm, RibAm
  FruAm = fructosamine
  PsiAm = psicosamine
  RibAm = ribulosamine
  ketosamines 3-phosphate = any of FruAm3P, PsiAm3P, RibAm3P
  FruAm3P = fructosamine 3-phosphate
  PsiAm3P = psicosamine 3-phosphate
  RibAm3P = ribulosamine 3-phosphate
References, PMID: 11016445, 15102834

2. FN3KRP phosphorylates PsiAm, RibAm
Inputs: PsiAm, RibAm + ATP
Outputs: PsiAm3P, RibAm3P + ADP
Compartment: cytosol
Catalysed by: FN3KRP, kinase activity
Where:
  PsiAm, RibAm = any of PsiAm, RibAm
  PsiAm3P, RibAm3P = any of PsiAm3P, RibAm3P
References, PMID: 14633848, 15137908

Members (sub-pathways included) (54): A0A8I3PIQ0, ARSA, ARSB, ARSF, ARSG, ARSH, ARSI, ARSJ, ARSK, ARSL, BGLAP, DHPS, DOHH, DPH2, DPH3, DPH5, DPH6, DRG1, DRG2, EEF2, EIF5A, EIF5A2, ETF1, F10, F2, F7, F9, FN3K, FN3KRP, FURIN, GAS6, GGCX, JMJD4, JMJD6, JMJD7, KDM8, LOC106559080, LOC119876628, LOC119877482, OGFOD1, OVCA2, PROC, PROS1, RCCD1, RIOX1, RIOX2, RPL8, RPS23, RPS6, STS, SUMF1, SUMF2, U2AF2, ZC3H15

Pathway: Gamma carboxylation, hypusinylation, hydroxylation, and arylsulfatase activation
Reactome R-CFA-163841; GO: post-translational protein modification (GO:0043687)

Part of: Post-translational protein modification
Contains the pathways:
- Gamma-carboxylation, transport, and amino-terminal cleavage of proteins
- Hypusinylation
- Protein hydroxylation
- Synthesis of diphthamide-EEF2
- The activation of arylsulfatases